# Rap guanine nucleotide exchange factor 3 (Rap guanine nucleotide exchange factor 2, RAPGEF2, UniProt F1MSG6)

Organism: Bos taurus

## Function
Functions as a guanine nucleotide exchange factor (GEF), which activates Rap and Ras family of small GTPases by exchanging bound GDP for free GTP in a cAMP-dependent manner. Serves as a link between cell surface receptors and Rap/Ras GTPases in intracellular signaling cascades. Acts also as an effector for Rap1 by direct association with Rap1-GTP thereby leading to the amplification of Rap1-mediated signaling. Shows weak activity on HRAS. It is controversial whether RAPGEF2 binds cAMP and cGMP or not. Its binding to ligand-activated beta-1 adrenergic receptor ADRB1 leads to the Ras activation through the G(s)-alpha signaling pathway. Involved in the cAMP-induced Ras and Erk1/2 signaling pathway that leads to sustained inhibition of long term melanogenesis by reducing dendrite extension and melanin synthesis. Provides also inhibitory signals for cell proliferation of melanoma cells and promotes their apoptosis in a cAMP-independent nanner. Regulates cAMP-induced neuritogenesis by mediating the Rap1/B-Raf/ERK signaling through a pathway that is independent on both PKA and RAPGEF3/RAPGEF4. Involved in neuron migration and in the formation of the major forebrain fiber connections forming the corpus callosum, the anterior commissure and the hippocampal commissure during brain development. Involved in neuronal growth factor (NGF)-induced sustained activation of Rap1 at late endosomes and in brain-derived neurotrophic factor (BDNF)-induced axon outgrowth of hippocampal neurons. Plays a role in the regulation of embryonic blood vessel formation and in the establishment of basal junction integrity and endothelial barrier function. May be involved in the regulation of the vascular endothelial growth factor receptor KDR and cadherin CDH5 expression at allantois endothelial cell-cell junctions (By similarity). Binds to cAMP.

## Reactions catalysed
cAMP + Rap guanine nucleotide exchange factor 3 + Guanosine triphosphate + Ras-related protein Rap-1A => Guanosine diphosphate + Ras-related protein Rap-1A